Protein modification > glycosylation > N-linked glycosylation > dolichol-phosphate-linked oligosaccharide precursor assembly > beta-1,4-mannosyl-transferase (ALG1)
Carpinus fangiana, MapMan bin assignment (PLAZA 5.0)

Identifier: 18.1.1.4.3
Parent bin: Protein modification > glycosylation > N-linked glycosylation > dolichol-phosphate-linked oligosaccharide precursor assembly

Genes assigned to this bin (2):
- Cfa019935
- Cfa025278
